One subsystem of EMBL GEMs Parvularcula oceani JLT2013, a genome-scale metabolic model of Parvularcula oceani JLT2013: 5 reactions and 2 genes.
The model file names no subsystems; reactions are grouped by the subsystem or pathway that their identifiers have in BiGG, VMH, KEGG or MetaCyc, so a group may be only a fragment of its pathway.

reaction | equation | compartment | EC | gene rule | PMID
Acetyl CoA C acyltransferase  decanoyl CoA | Acetyl-CoA + Decanoyl CoA <=> 3-Oxododecanoyl-CoA + CoA | cytosol | 2.3.1.16 | - | -
Acetyl CoA C acyltransferase  dodecanoyl CoA | Acetyl-CoA + Dodecanoyl CoA n C120CoA <=> 3-Oxotetradecanoyl-CoA + CoA | cytosol | - | - | -
Acyl CoA dehydrogenase  2 methylbutnoyl CoA | O2 + 2 2-Methylbutanoyl-CoA => 2 H2O + 2 Trans-2-Methylbut-2-enoyl-CoA | cytosol | 1.3.99.2 | WP_031554013.1 | -
Acyl CoA dehydrogenase  decanoyl CoA | NAD+ + Decanoyl CoA <=> Trans-Dec-2-enoyl-CoA + H+ + NADH | cytosol | 1.1.1, 1.3.99.3 | WP_031554818.1 | -
Acyl CoA dehydrogenase  dodecanoyl CoA | NAD+ + Dodecanoyl CoA n C120CoA <=> H+ + NADH + Trans Dodec 2 enoyl CoA | cytosol | - | WP_031554818.1 | -

Subsystem: Lipids